Vesicle trafficking > endocytic trafficking > ESCRT-mediated sorting > ESCRT-III complex > associated component VPS46/CHMP1
Cucumis sativus L., MapMan bin assignment (PLAZA 5.0)

Identifier: 22.4.1.3.5
Parent bin: Vesicle trafficking > endocytic trafficking > ESCRT-mediated sorting > ESCRT-III complex

Genes assigned to this bin (2):
- CsaV3_7G034960
- CsaV3_3G044060
